AMP biosynthesis via salvage pathway in Candidatus Fokinia solitaria

Class: Purine metabolism. Proteins placed by automatic annotation (unreviewed entries).

Sub-pathway: AMP from ADP
Step 1 of 1: adenylate kinase (EC 2.7.4.3). Genes: adk (Fsol_00723, A0A2U8BT16), adk (Fsol_00725, A0A2U8BT18)
  AMP + ATP = 2 ADP [RHEA:12973]
